AGORA2 Bacteroides vulgatus PC510: Phenylalanine metabolism
Organism: Bacteroides vulgatus PC510
17 reactions and 23 genes.

1. 3-deoxy-D-arabino-heptulosonate 7-phosphate synthetase (DDPA), EC 4.1.2.15
   D-Erythrose 4-phosphate + Water + Phosphoenolpyruvate → 2-Dehydro-3-deoxy-D-arabino-heptonate 7-phosphate + hydrogenphosphate  (cytosol)
   Genes: CUU_RS10640 and unknown genes

2. 3-dehydroquinate synthase (DHQS), EC 4.2.3.4
   2-Dehydro-3-deoxy-D-arabino-heptonate 7-phosphate → 3-Dehydroquinate + hydrogenphosphate  (cytosol)
   Genes: CUU_RS03850 or WP_005845784.1

3. 3-dehydroquinate dehydratase, irreversible (DHQTi), EC 4.2.1.10
   3-Dehydroquinate → 3-Dehydroshikimate + Water  (cytosol)
   Genes: CUU_RS06290 or WP_005844479.1

4. shikimate dehydrogenase (SHK3Dr), EC 1.1.1.25
   3-Dehydroshikimate + proton + Nicotinamide adenine dinucleotide phosphate - reduced ⇌ Nicotinamide adenine dinucleotide phosphate + Shikimate  (cytosol)
   Genes: CUU_RS00690 or WP_005847207.1

5. shikimate kinase (SHKK), EC 2.7.1.71
   ATP + Shikimate → ADP + proton + Shikimate 5-phosphate  (cytosol)
   Genes: 702446.3.100_1.peg

6. 3-phosphoshikimate 1-carboxyvinyltransferase (PSCVT), EC 2.5.1.19
   Phosphoenolpyruvate + Shikimate 5-phosphate ⇌ 5-O-(1-Carboxyvinyl)-3-phosphoshikimate + hydrogenphosphate  (cytosol)
   Genes: 702446.3.550_6.peg

7. chorismate synthase (CHORS), EC 4.2.3.5
   5-O-(1-Carboxyvinyl)-3-phosphoshikimate → chorismate + hydrogenphosphate  (cytosol)
   Genes: 702446.3.3886.peg

8. chorismate mutase (CHORM), EC 5.4.99.5
   chorismate → Prephenate  (cytosol)
   Genes: 702446.3.1738.peg

9. L-arogenate:2-oxoglutarate aminotransferase (LARGNAT), EC 2.6.1.57
   L-Arogenate + Oxaloacetate ⇌ L-aspartate + Prephenate  (cytosol)
   Genes: 702446.3.1434_21.peg or 702446.3.1737_21_16.peg or 702446.3.1737_21_16.peg or 702446.3.2681_20.peg or 702446.3.3471_20.peg

10. prephenate dehydratase (PPNDH), EC 4.2.1.51
   proton + Prephenate → Carbon dioxide + Water + keto-phenylpyruvate  (cytosol)
   Genes: 702446.3.1736_13.peg

11. Phenylalanine Transaminase (PHETA1), EC 2.6.1.1, 2.6.1.42, 2.6.1.5, 2.6.1.57, 2.6.1.58, 2.6.1.9
   2-Oxoglutarate + L-phenylalanine ⇌ L-glutamate + keto-phenylpyruvate  (cytosol)
   Genes: 702446.3.1434_21.peg or 702446.3.1737_21_16.peg or 702446.3.1737_21_16.peg or 702446.3.2681_20.peg or 702446.3.3471_20.peg

12. Phenylpyruvate decarboxylase (PHPDC)
   proton + keto-phenylpyruvate → Carbon dioxide + phenylacetaldehyde  (cytosol)
   Genes: WP_005846096.1

13. 2-hydroxy-6-ketonona-2,4-dienedioic acid hydrolase (HKNDDH), EC 3.7.1.-
   Water + 2-Hydroxy-6-oxonona-2,4-diene-1,9-dioate → proton + 2-Oxopent-4-enoate + Succinate  (cytosol)
   Genes: CUU_RS02015

14. 2-hydroxy-6-ketononotrienedioate hydrolase (HKNTDH), EC 3.7.1.14
   Water + 2-hydroxy-6-ketononatrienedioate → Fumarate + proton + 2-Oxopent-4-enoate  (cytosol)
   Genes: CUU_RS02015

15. 4-hydroxy-2-oxopentanoate aldolase (HOPNTAL), EC 4.1.3.39
   4-Hydroxy-2-oxopentanoate → Acetaldehyde + Pyruvate  (cytosol)
   Genes: (CUU_RS00760 or CUU_RS09060) or (CUU_RS00760 or CUU_RS09060)

16. phenylacrylic acid decarboxylase (PADCL)
   trans-4-coumarate + proton ⇌ 4-Vinylphenol + Carbon dioxide  (cytosol)
   Genes: WP_005846096.1

17. L-Phenylalanine ammonia-lyase (PhAL)
   L-phenylalanine ⇌ trans-Cinnamate + Ammonium  (cytosol)
   Genes: WP_008781360.1 or WP_005840660.1 or CUU_RS14515

Genes: 702446.3.1738.peg, 702446.3.3886.peg, CUU_RS10640, CUU_RS03850, WP_005845784.1, CUU_RS06290, WP_005844479.1, CUU_RS02015, CUU_RS00760, CUU_RS09060, 702446.3.1434_21.peg, 702446.3.1737_21_16.peg, 702446.3.2681_20.peg, 702446.3.3471_20.peg, WP_005846096.1, 702446.3.1736_13.peg, 702446.3.550_6.peg, WP_008781360.1, WP_005840660.1, CUU_RS14515, CUU_RS00690, WP_005847207.1, 702446.3.100_1.peg